2-deoxy-D-ribose 1-phosphate degradation in Anaerococcus nagyae

Class: Carbohydrate degradation. Proteins placed by automatic annotation (unreviewed entries).

Sub-pathway: D-glyceraldehyde 3-phosphate and acetaldehyde from 2-deoxy-alpha-D-ribose 1-phosphate
Step 2 of 2: deoxyribose-phosphate aldolase (EC 4.1.2.4). Genes: deoC (DXA39_00965, A0A3E2TKY2)
  2-deoxy-D-ribose 5-phosphate = D-glyceraldehyde 3-phosphate + acetaldehyde [RHEA:12821]
